One subsystem of AGORA2 Prevotella nigrescens F0103, a genome-scale metabolic model of Prevotella nigrescens F0103, version 2.01: 11 reactions and 11 genes.
Reactions are grouped by the subsystem they have in other AGORA2 strains.

reaction | equation | compartment | EC | gene rule | PMID
acyl-carrier protein synthase | apoprotein + CoA => acyl carrier protein + H+ + adenosine 3,5-bismonophosphate(4-) | cytoplasm | 2.7.8.7 | HMPREF0662_RS09690 or WP_004364315.1 | -
pantothenate synthase | beta-alanine + ATP + (R)-Pantoate => AMP + H+ + (R)-Pantothenate + Diphosphate | cytoplasm | 6.3.2.1 | 702439.3.990.peg | -
Pantothenate Kinase | ATP + (R)-Pantothenate => D-4-Phosphopantothenate + ADP + H+ | cytoplasm | 2.7.1.33 | 702439.3.1394_8.peg | -
Phosphopantothenate-Cysteine Ligase | D-4-Phosphopantothenate + ATP + L-cysteine => N-((R)-4-Phosphopantothenoyl)-L-cysteine + AMP + H+ + Diphosphate | cytoplasm | 6.3.2.-, 6.3.2.5 | HMPREF0662_RS05875 | -
Phosphopantothenoylcysteine Decarboxylase | N-((R)-4-Phosphopantothenoyl)-L-cysteine + H+ => CO2 + Pantetheine 4-phosphate | cytoplasm | 4.1.1.36 | 702439.3.1257.peg | -
Phosphopantetheine Adenylyltransferase (Ec 2.7.7.3) | ATP + H+ + Pantetheine 4-phosphate => Dephospho-CoA + Diphosphate | cytoplasm | - | 702439.3.1733_15.peg | -
Dephospho Coenzyme A Kinase | ATP + Dephospho-CoA => ADP + CoA + H+ | cytoplasm | 2.7.1.24 | 702439.3.322_12.peg | -
ATP:Pantothenate 4-Phosphotransferase | ATP + pantetheine <=> ADP + H+ + Pantetheine 4-phosphate | cytoplasm | 2.7.1.33 | 702439.3.1394_8.peg | -
(R)-4-Phosphopantothenate:L-Cysteine Ligase Ec:6.3.2.5 | D-4-Phosphopantothenate + CTP + L-cysteine => N-((R)-4-Phosphopantothenoyl)-L-cysteine + CMP + H+ + Diphosphate | cytoplasm | 6.3.2.5 | 702439.3.1257.peg | -
2 dehydropantoate formaldehyde lyase 3 methyl 2 oxobutanoate forming | 2-Dehydropantoate <=> 3-methyl-2-oxobutanoate + formaldehyde | cytoplasm | - | HMPREF0662_RS08025 or HMPREF0662_RS10365 | -
3-methyl-2-oxobutanoate hydroxymethyltransferase | 3-methyl-2-oxobutanoate + H2O + 5,10-Methylenetetrahydrofolate => 2-Dehydropantoate + 5,6,7,8-Tetrahydrofolate | cytoplasm | 2.1.2.11 | 702439.3.1504.peg | -

Subsystem: CoA synthesis